EMBL GEMs Sinosporangium album CPCC 201354: Polyprenyl Metabolism
Organism: Sinosporangium album CPCC 201354
5 reactions and 2 genes.
The model file names no subsystems; reactions are grouped by the subsystem or pathway that their identifiers have in BiGG, VMH, KEGG or MetaCyc, so a group may be only a fragment of its pathway.

- Farnesyl diphosphate + 7 Isopentenyl diphosphate -> 7 Diphosphate + (E,E,E,E,E,E,E,Z,Z) Decaprenyl diphosphate in the cytosol. DCPDPS, no gene assigned.
- Isopentenyl diphosphate + (E,E,E,E,E,E,E,Z,Z) Decaprenyl diphosphate -> Diphosphate + Undecaprenyl diphosphate in the cytosol. UDPDPS2, encoded by WP_093167890.1.
- Farnesyl diphosphate + 7 Isopentenyl diphosphate -> 7 Diphosphate + All trans Decaprenyl diphosphate in the cytosol. Decaprenyl synthase (EC 2.5.1.91), no gene assigned.
- Isopentenyl diphosphate + All trans Decaprenyl diphosphate -> Diphosphate + Undecaprenyl diphosphate in the cytosol. Undecaprenyl-diphosphate synthase, encoded by WP_093167890.1.
- 2-C-methyl-D-erythritol 2,4-cyclodiphosphate + H+ -> 1-hydroxy-2-methyl-2-(E)-butenyl 4-diphosphate + H2O in the cytosol. 2C-methyl-D-erythritol 2,4 cyclodiphosphate dehydratase, encoded by WP_093167592.1.